Riboflavin metabolism in Salinivirga cyanobacteriivorans L21 Spi D4
Subsystem of EMBL GEMs Salinivirga cyanobacteriivorans L21 Spi D4, a genome-scale metabolic model of Salinivirga cyanobacteriivorans L21 Spi D4. It holds 3 reactions and 3 genes.
The model file names no subsystems; reactions are grouped by the subsystem or pathway that their identifiers have in BiGG, VMH, KEGG or MetaCyc, so a group may be only a fragment of its pathway.

reaction | equation | compartment | EC | gene rule | PMID
ACP1_FMN: ACP1 FMN | FMN + H2O → Phosphate + Riboflavin | cytosol | 3.1.3.2 | WP_081421567.1 | -
GTPCII: GTP cyclohydrolase II | GTP + 3 H2O → Formate + 2 H+ + Diphosphate + 2 5 Diamino 6 hydroxy 4 5 phosphoribosylamino pyrimidine | cytosol | - | WP_057954244.1 | -
DHPPDA: Diaminohydroxyphosphoribosylaminopyrimidine deaminase | H+ + H2O + 2 5 Diamino 6 hydroxy 4 5 phosphoribosylamino pyrimidine → 5-Amino-6-(5'-phosphoribosylamino)uracil + Ammonium | cytosol | - | WP_057954888.1 | -